Pathway: Valine, leucine and isoleucine degradation - Roseimaritima multifibrata
KEGG pathway rml00280
Organism: Roseimaritima multifibrata (Prokaryotes > Bacteria > Planctomycetota > Roseimaritima)
Genes are placed on KEGG's reference pathway by orthology. The organism may not use every step.
Class: Metabolism > Amino acid metabolism

Reactions:
* L-Leucine <=> 4-Methyl-2-oxopentanoate. L-Leucine + 2-Oxoglutarate <=> 4-Methyl-2-oxopentanoate + L-Glutamate (R01090, EC 2.6.1.42). Catalysed by branched-chain amino acid aminotransferase: dat (FF011L_36380), ilvE (FF011L_18740).
* Enzyme N6-(dihydrolipoyl)lysine => Enzyme N6-(lipoyl)lysine. Enzyme N6-(dihydrolipoyl)lysine + NAD+ <=> Enzyme N6-(lipoyl)lysine + NADH + H+ (R07618, EC 1.8.1.4). Catalysed by dihydrolipoyl dehydrogenase: lpdA (FF011L_36060), lpd (FF011L_52670).
* (S)-2-Methylbutanoyl-CoA => 2-Methylbut-2-enoyl-CoA. (S)-2-Methylbutanoyl-CoA + Acceptor <=> 2-Methylbut-2-enoyl-CoA + Reduced acceptor (R03172, EC 1.3.8.1). Catalysed by butyryl-CoA dehydrogenase: mmgC (FF011L_41300).
* 2-Methylbut-2-enoyl-CoA => (2S,3S)-3-Hydroxy-2-methylbutanoyl-CoA. (2S,3S)-3-Hydroxy-2-methylbutanoyl-CoA <=> 2-Methylbut-2-enoyl-CoA + H2O (R04204, EC 4.2.1.17). Catalysed by 3-hydroxyacyl-CoA dehydrogenase / enoyl-CoA hydratase / 3-hydroxybutyryl-CoA epimerase: fadJ (FF011L_41290); 3-hydroxyacyl-CoA dehydrogenase / enoyl-CoA hydratase / 3-hydroxybutyryl-CoA epimerase / enoyl-CoA isomerase: fadB (FF011L_41610).
* (2S,3S)-3-Hydroxy-2-methylbutanoyl-CoA <=> 2-Methylacetoacetyl-CoA. (2S,3S)-3-Hydroxy-2-methylbutanoyl-CoA + NAD+ <=> 2-Methylacetoacetyl-CoA + NADH + H+ (R04203, EC 1.1.1.35). Catalysed by 3-hydroxyacyl-CoA dehydrogenase / enoyl-CoA hydratase / 3-hydroxybutyryl-CoA epimerase: fadJ; 3-hydroxyacyl-CoA dehydrogenase / enoyl-CoA hydratase / 3-hydroxybutyryl-CoA epimerase / enoyl-CoA isomerase: fadB.
* 2-Methylacetoacetyl-CoA => Propanoyl-CoA + Acetyl-CoA. Propanoyl-CoA + Acetyl-CoA <=> CoA + 2-Methylacetoacetyl-CoA (R00927, EC 2.3.1.16). Catalysed by acetyl-CoA acyltransferase: thlA_1 (FF011L_41280).
* Acetyl-CoA <=> Acetoacetyl-CoA. 2 Acetyl-CoA <=> CoA + Acetoacetyl-CoA (R00238, EC 2.3.1.16, 2.3.1.9). Catalysed by acetyl-CoA C-acetyltransferase: thlA_1, thlA_2 (FF011L_50370).
* 2-Methylpropanoyl-CoA => 2-Methylprop-2-enoyl-CoA. 2-Methylpropanoyl-CoA + Acceptor <=> 2-Methylprop-2-enoyl-CoA + Reduced acceptor (R02661, EC 1.3.8.1). Catalysed by butyryl-CoA dehydrogenase: mmgC.
* 2-Methylprop-2-enoyl-CoA => (S)-3-Hydroxyisobutyryl-CoA. 2-Methylprop-2-enoyl-CoA + H2O <=> (S)-3-Hydroxyisobutyryl-CoA (R04224, EC 4.2.1.17). Catalysed by 3-hydroxyacyl-CoA dehydrogenase / enoyl-CoA hydratase / 3-hydroxybutyryl-CoA epimerase: fadJ; 3-hydroxyacyl-CoA dehydrogenase / enoyl-CoA hydratase / 3-hydroxybutyryl-CoA epimerase / enoyl-CoA isomerase: fadB.
* (S)-3-Hydroxyisobutyrate <=> (S)-Methylmalonate semialdehyde. (S)-3-Hydroxyisobutyrate + NAD+ <=> (S)-Methylmalonate semialdehyde + NADH + H+ (R05066, EC 1.1.1.31). Catalysed by 3-hydroxyisobutyrate dehydrogenase: glxR (FF011L_40680).
* (S)-Methylmalonate semialdehyde => Methylmalonate. (S)-Methylmalonate semialdehyde + NAD+ + H2O <=> Methylmalonate + NADH + H+ (R03869, EC 1.2.1.3). Catalysed by aldehyde dehydrogenase (NAD+): feaB (FF011L_37840), puuC (FF011L_42840).
* 3-Methylcrotonyl-CoA <=> 3-Hydroxyisovaleryl-CoA. 3-Hydroxyisovaleryl-CoA <=> 3-Methylcrotonyl-CoA + H2O (R04137, EC 4.2.1.17). Catalysed by 3-hydroxyacyl-CoA dehydrogenase / enoyl-CoA hydratase / 3-hydroxybutyryl-CoA epimerase: fadJ; 3-hydroxyacyl-CoA dehydrogenase / enoyl-CoA hydratase / 3-hydroxybutyryl-CoA epimerase / enoyl-CoA isomerase: fadB.
* L-Valine <=> 3-Methyl-2-oxobutanoic acid. L-Valine + 2-Oxoglutarate <=> 3-Methyl-2-oxobutanoic acid + L-Glutamate (R01214, EC 2.6.1.42). Catalysed by branched-chain amino acid aminotransferase: dat, ilvE.
* L-Isoleucine <=> (S)-3-Methyl-2-oxopentanoic acid. L-Isoleucine + 2-Oxoglutarate <=> (S)-3-Methyl-2-oxopentanoic acid + L-Glutamate (R02199, EC 2.6.1.42). Catalysed by branched-chain amino acid aminotransferase: dat, ilvE.
